Methylglyoxal Metabolism in Mycobacterium hiberniae ATCC 49874
Subsystem of EMBL GEMs Mycobacterium hiberniae ATCC 49874, a genome-scale metabolic model of Mycobacterium hiberniae ATCC 49874. It holds 3 reactions and 4 genes.
The model file names no subsystems; reactions are grouped by the subsystem or pathway that their identifiers have in BiGG, VMH, KEGG or MetaCyc, so a group may be only a fragment of its pathway.

1. Hydroxyacylglutathione hydrolase, EC 3.1.2.6
   H2O + (R)-S-Lactoylglutathione => Reduced glutathione + H+ + D-Lactate  (cytosol)
   Genes: WP_085135068.1

2. Methylglyoxal synthase, EC 4.2.3.3
   Dihydroxyacetone phosphate => Methylglyoxal + Phosphate  (cytosol)
   Genes: WP_085135921.1 (can also be spontaneous)

3. Aldose reductase (methylglyoxal), EC 1.1.1.-
   H+ + Methylglyoxal + NADPH => Acetol + NADP+  (cytosol)
   Genes: WP_085136479.1 or WP_085137698.1

Genes: WP_085136479.1, WP_085137698.1, WP_085135068.1, WP_085135921.1